Pathway: Bacterial chemotaxis - Klebsiella electrica
KEGG pathway ree02030
Organism: Klebsiella electrica (Prokaryotes > Bacteria > Enterobacteria > Klebsiella)
Projected from a reference pathway through KEGG orthologs, so not all of it need apply to this organism.
Class: Cellular Processes > Cell motility

Chemotaxis is the process by which cells sense chemical gradients in their environment and then move towards more favorable conditions. In chemotaxis, events at the receptors control autophosphorylation of the CheA histidine kinase, and the phosphohistidine is the substrate for the response regulator CheY, which catalyzes the transfer of the phosphoryl group to a conserved aspartate. The resulting CheY-P can interact with the switch mechanism in the motor. This interaction causes a change in behavior, such as in direction or speed of rotation of flagella.

Interactions and regulation (reference wiring, genes placed by orthology):
- Maltose activates malE.
- D-Ribose activates rbsB_1 group (rbsB_1, rbsB_3, rbsB_4, electrica_00164 [rbsB]).
- D-Galactose activates mglB.
- Dipeptide activates dppA_1/dppA_2/dppA_3.

Genes:
- malE (electrica_04766): Maltodextrin-binding protein [K10108]
- electrica_00164: ABC-type sugar transport system, periplasmic component [K10439]
- rbsB_1 (electrica_02450): D-ribose-binding periplasmic protein precursor [K10439]
- rbsB_3 (electrica_04712): D-ribose-binding periplasmic protein precursor [K10439]
- rbsB_4 (electrica_05024): D-ribose-binding periplasmic protein precursor [K10439]
- mglB (electrica_01560): D-galactose/D-glucose-binding protein [K10540]
- dppA_1 (electrica_00203): Dipeptide-binding protein [K12368]
- dppA_2 (electrica_02641): Dipeptide-binding protein [K12368]
- dppA_3 (electrica_02670): Dipeptide-binding protein [K12368]
